Transport in Cohnella kolymensis VKM B 2846
Subsystem of EMBL GEMs Cohnella kolymensis VKM B 2846, a genome-scale metabolic model of Cohnella kolymensis VKM B 2846. It holds 83 reactions and 99 genes.
The model file names no subsystems; reactions are grouped by the subsystem or pathway that their identifiers have in BiGG, VMH, KEGG or MetaCyc, so a group may be only a fragment of its pathway.

1. 2 Phosphoglycolate transport inout via proton symport
   H+ [extracellular space] + 2-Phosphoglycolate [extracellular space] ⇌ 2-Phosphoglycolate [cytosol] + H+ [cytosol]

2. 3  AMP transport inout via proton symport
   3'-AMP [extracellular space] + H+ [extracellular space] ⇌ H+ [cytosol] + 3'-AMP [cytosol]

3. 3  CMP transport in via proton symport
   3'-cmp [extracellular space] + H+ [extracellular space] ⇌ H+ [cytosol] + 3'-cmp [cytosol]

4. Guanosine 3  phsophate transport inout via proton symport
   3'-GMP [extracellular space] + H+ [extracellular space] ⇌ H+ [cytosol] + 3'-GMP [cytosol]

5. 3  UMP transport in via proton symport
   3'-UMP [extracellular space] + H+ [extracellular space] ⇌ H+ [cytosol] + 3'-UMP [cytosol]

6. L arabinitol transport via passive diffusion
   L Arabinitol [extracellular space] ⇌ L Arabinitol [cytosol]

7. Acetoin transport via ABC system
   ATP [cytosol] + H2O [cytosol] + R Acetoin [extracellular space] → ADP [cytosol] + H+ [cytosol] + Phosphate [cytosol] + R Acetoin [cytosol]

8. L-arabinose transport via ABC system, EC 3.6.3.17
   ATP [cytosol] + H2O [cytosol] + L-Arabinose [extracellular space] → ADP [cytosol] + L-Arabinose [cytosol] + H+ [cytosol] + Phosphate [cytosol]
   Genes: WP_041061068.1 and WP_041067880.1 and WP_041067883.1

9. L-arabinose transport via proton symport
   L-Arabinose [extracellular space] + H+ [extracellular space] ⇌ L-Arabinose [cytosol] + H+ [cytosol]
   Genes: WP_041061000.1 or WP_052476170.1

10. Beta Alanine transport in via proton symport
   Beta-Alanine [extracellular space] + H+ [extracellular space] → Beta-Alanine [cytosol] + H+ [cytosol]
   Genes: WP_041058463.1

11. R R  butanediol transport
   R R 2 3 Butanediol [cytosol] ⇌ R R 2 3 Butanediol [extracellular space]

12. Butanesulfonate transport via ABC system
   ATP [cytosol] + H2O [cytosol] + Butanesulfonate [extracellular space] → ADP [cytosol] + H+ [cytosol] + Phosphate [cytosol] + Butanesulfonate [cytosol]
   Genes: WP_041058488.1 and WP_041064052.1 and WP_052476238.1

13. Calcium transport inout via proton antiporter
   Calcium [cytosol] + H+ [extracellular space] ⇌ H+ [cytosol] + Calcium [extracellular space]
   Genes: WP_082034260.1

14. Cadminum transport out via antiport
   Cadmium [cytosol] + H+ [extracellular space] + Potassium [extracellular space] → H+ [cytosol] + Potassium [cytosol] + Cadmium [extracellular space]
   Genes: WP_041062141.1

15. Choline transport via ABC system
   ATP [cytosol] + H2O [cytosol] + Choline [extracellular space] → ADP [cytosol] + Choline [cytosol] + H+ [cytosol] + Phosphate [cytosol]
   Genes: (WP_041061718.1 and WP_052476474.1) or (WP_041060752.1 and WP_041067526.1 and WP_052476473.1 and WP_082034386.1) or (WP_041061715.1 and WP_041067526.1 and WP_052476473.1 and WP_082034386.1)

16. Choline sulfate transport in via ABC system
   ATP [cytosol] + H2O [cytosol] + Choline sulfate [extracellular space] → ADP [cytosol] + H+ [cytosol] + Phosphate [cytosol] + Choline sulfate [cytosol]
   Genes: WP_041061715.1 and WP_041067526.1 and WP_052476473.1 and WP_082034386.1

17. Citrate transport in via Ni complex
   Citrate [extracellular space] + H+ [extracellular space] + Nickel [extracellular space] → Citrate [cytosol] + H+ [cytosol] + Nickel [cytosol]

18. Cobalt transport via ABC system
   ATP [cytosol] + H2O [cytosol] + Co2+ [extracellular space] → ADP [cytosol] + Co2+ [cytosol] + H+ [cytosol] + Phosphate [cytosol]
   Genes: WP_041063687.1 and WP_041066715.1 and WP_052476214.1

19. L-carnitine transport via ABC system
   ATP [cytosol] + H2O [cytosol] + L-Carnitine [extracellular space] → ADP [cytosol] + L-Carnitine [cytosol] + H+ [cytosol] + Phosphate [cytosol]
   Genes: (WP_041061718.1 and WP_052476474.1) or (WP_041060752.1 and WP_041067526.1 and WP_052476473.1 and WP_082034386.1) or (WP_041061715.1 and WP_041067526.1 and WP_052476473.1 and WP_082034386.1)

20. Chromate transport out via proton antiport
   H+ [extracellular space] + Chromate [cytosol] → H+ [cytosol] + Chromate [extracellular space]
   Genes: WP_052476178.1

21. Copper export via ATPase, EC 3.6.3.4
   ATP [cytosol] + Cu2+ [cytosol] + H2O [cytosol] → ADP [cytosol] + H+ [cytosol] + Phosphate [cytosol] + Cu2+ [extracellular space]
   Genes: WP_052476180.1 or WP_082034123.1

22. Cytidine transport in via proton symport
   Cytidine [extracellular space] + H+ [extracellular space] → Cytidine [cytosol] + H+ [cytosol]
   Genes: WP_041067797.1

23. D-alanine transport via proton symport
   D-Alanine [extracellular space] + H+ [extracellular space] ⇌ D-Alanine [cytosol] + H+ [cytosol]
   Genes: WP_041058463.1 or WP_041062404.1

24. Dodecanoate transport via proton symport
   Dodecanoate (n-C12:0) [periplasm] + H+ [periplasm] → Dodecanoate (n-C12:0) [cytosol] + H+ [cytosol]

25. Dextrin transport in via proton symport
   H+ [extracellular space] + Dextrin [extracellular space] → H+ [cytosol] + Dextrin [cytosol]

26. Dipeptide transport via ABC system  cgly
   ATP [cytosol] + H2O [cytosol] + Cys-Gly [extracellular space] → ADP [cytosol] + Cys-Gly [cytosol] + H+ [cytosol] + Phosphate [cytosol]
   Genes: WP_041058337.1 and WP_041064887.1 and WP_041066577.1 and WP_082034340.1

27. D-serine transport via proton symport
   H+ [extracellular space] + D-Serine [extracellular space] ⇌ H+ [cytosol] + D-Serine [cytosol]
   Genes: WP_041058463.1

28. Iron (II) transport via ABC system
   ATP [cytosol] + H2O [cytosol] + Fe2+ [extracellular space] → ADP [cytosol] + Fe2+ [cytosol] + H+ [cytosol] + Phosphate [cytosol]
   Genes: WP_041061126.1

29. Iron  III  dicitrate transport via ABC system
   ATP [cytosol] + H2O [cytosol] + 2 Citrate [extracellular space] + Fe3+ [extracellular space] → ADP [cytosol] + 2 Citrate [cytosol] + Fe3+ [cytosol] + H+ [cytosol] + Phosphate [cytosol]
   Genes: WP_041062082.1 and WP_041062083.1 and WP_082034137.1

30. Formate transport in via proton symport
   Formate [extracellular space] + H+ [extracellular space] → Formate [cytosol] + H+ [cytosol]
   Genes: WP_041059982.1

31. D-fructose transport via PEP:Pyr PTS
   Phosphoenolpyruvate [cytosol] + D-Fructose [extracellular space] → D-Fructose 1-phosphate [cytosol] + Pyruvate [cytosol]
   Genes: WP_041059457.1 and WP_041061620.1 and WP_082034108.1

32. D-fructose transport in via proton symport (periplasm)
   D-Fructose [periplasm] + H+ [periplasm] → D-Fructose [cytosol] + H+ [cytosol]

33. D galactose transport in via proton symport
   D-Galactose [extracellular space] + H+ [extracellular space] → D-Galactose [cytosol] + H+ [cytosol]
   Genes: WP_052476170.1

34. Galactitol transport via PEP:Pyr PTS
   Phosphoenolpyruvate [cytosol] + Galactitol [extracellular space] → Galactitol 1-phosphate [cytosol] + Pyruvate [cytosol]

35. D-galacturonate transport via proton symport, reversible
   D-Galacturonate [extracellular space] + H+ [extracellular space] ⇌ D-Galacturonate [cytosol] + H+ [cytosol]

36. Gamma butyrobetaine transport in via ABC system
   ATP [cytosol] + H2O [cytosol] + Gamma-butyrobetaine [extracellular space] → ADP [cytosol] + Gamma-butyrobetaine [cytosol] + H+ [cytosol] + Phosphate [cytosol]
   Genes: WP_041061715.1 and WP_041067526.1 and WP_052476473.1 and WP_082034386.1

37. L-glutamine transport via ABC system, EC 3.6.3.21
   ATP [cytosol] + H2O [cytosol] + L-Glutamine [extracellular space] → ADP [cytosol] + L-Glutamine [cytosol] + H+ [cytosol] + Phosphate [cytosol]
   Genes: WP_041062284.1 and WP_041068079.1 and WP_052476522.1

38. L-glutamate transport via ABC system, EC 3.6.3.21
   ATP [cytosol] + H2O [cytosol] + L-Glutamate [extracellular space] → ADP [cytosol] + L-Glutamate [cytosol] + H+ [cytosol] + Phosphate [cytosol]
   Genes: WP_041062282.1 and WP_041062284.1

39. Glycine betaine transport via ABC system
   ATP [cytosol] + H2O [cytosol] + Glycine betaine [extracellular space] → ADP [cytosol] + Glycine betaine [cytosol] + H+ [cytosol] + Phosphate [cytosol]
   Genes: (WP_041061718.1 and WP_052476474.1) or (WP_041060752.1 and WP_041067526.1 and WP_052476473.1 and WP_082034386.1) or (WP_041061715.1 and WP_041067526.1 and WP_052476473.1 and WP_082034386.1)

40. Sn-Glycerol 3-phosphate transport via ABC system, EC 3.6.3.20
   ATP [cytosol] + H2O [cytosol] + Glycerol 3-phosphate [extracellular space] → ADP [cytosol] + Glycerol 3-phosphate [cytosol] + H+ [cytosol] + Phosphate [cytosol]
   Genes: (WP_041061068.1 and WP_041062107.1 and WP_041065112.1) or (WP_041059516.1 and WP_041060882.1 and WP_041061757.1 and WP_041061760.1)

41. Glycerol transport via uniport (facilitated diffusion)
   Glycerol [extracellular space] → Glycerol [cytosol]
   Genes: WP_041059391.1

42. Hexadecanoate transport via proton symport
   H+ [periplasm] + Hexadecanoate (n-C16:0) [periplasm] → H+ [cytosol] + Hexadecanoate (n-C16:0) [cytosol]
   Genes: WP_041061138.1

43. Hexanesulfonate transport via ABC system
   ATP [cytosol] + H2O [cytosol] + Hexanesulfonate [extracellular space] → ADP [cytosol] + H+ [cytosol] + Phosphate [cytosol] + Hexanesulfonate [cytosol]
   Genes: WP_041058488.1 and WP_041064052.1 and WP_052476238.1

44. L histidine reversible transport via proton symport
   H+ [extracellular space] + L-Histidine [extracellular space] ⇌ H+ [cytosol] + L-Histidine [cytosol]
   Genes: WP_041058463.1 or WP_052476477.1

45. Indoleacetaldehyde transport  extracellular
   Indole 3 acetaldehyde [cytosol] ⇌ Indole 3 acetaldehyde [extracellular space]

46. Potassium transport via uniport (facilitated diffusion)
   Potassium [extracellular space] → Potassium [cytosol]
   Genes: WP_041067464.1

47. Lactose transport via ABC system (import)
   ATP [cytosol] + H2O [cytosol] + Lactose [extracellular space] → ADP [cytosol] + H+ [cytosol] + Lactose [cytosol] + Phosphate [cytosol]
   Genes: WP_041058975.1 and WP_041058978.1 and WP_041058981.1

48. L lysine transport out via proton antiport reversible
   L-Lysine [cytosol] + H+ [extracellular space] → H+ [cytosol] + L-Lysine [extracellular space]
   Genes: WP_041061784.1 or WP_052475881.1

49. D malate transport in via proton symport
   H+ [extracellular space] + D-Malate [extracellular space] → H+ [cytosol] + D-Malate [cytosol]

50. Maltose transport via ABC system, EC 3.6.3.19
   ATP [cytosol] + H2O [cytosol] + Maltose [extracellular space] → ADP [cytosol] + H+ [cytosol] + Maltose [cytosol] + Phosphate [cytosol]
   Genes: (WP_041058253.1 and WP_041058256.1 and WP_082034161.1) or (WP_041060882.1 and WP_041060886.1 and WP_041063066.1) or (WP_041059516.1 and WP_041060882.1 and WP_041061757.1 and WP_041061760.1)

51. MALTHPabc
   ATP [cytosol] + H2O [cytosol] + Maltoheptaose [extracellular space] → ADP [cytosol] + H+ [cytosol] + Maltoheptaose [cytosol] + Phosphate [cytosol]

52. MAN6P transport inout via proton symport
   H+ [extracellular space] + D-Mannose 6-phosphate [extracellular space] ⇌ H+ [cytosol] + D-Mannose 6-phosphate [cytosol]

53. L-methionine transport via ABC system
   ATP [cytosol] + H2O [cytosol] + L-Methionine [extracellular space] → ADP [cytosol] + H+ [cytosol] + L-Methionine [cytosol] + Phosphate [cytosol]
   Genes: WP_041062978.1 and WP_041062981.1 and WP_041062983.1

54. Magnesium transport in/out via permease (no H+)
   Magnesium [extracellular space] → Magnesium [cytosol]
   Genes: WP_041061775.1

55. Mannitol transport via PEP:Pyr PTS
   Phosphoenolpyruvate [cytosol] + D-Mannitol [extracellular space] → D-Mannitol 1-phosphate [cytosol] + Pyruvate [cytosol]
   Genes: (WP_041059457.1 and WP_041061532.1 and WP_041061620.1) or (WP_041059457.1 and WP_041061532.1 and WP_041062155.1)

56. Methanesulfonate transport via ABC system
   ATP [cytosol] + H2O [cytosol] + Methanesulfonate [extracellular space] → ADP [cytosol] + H+ [cytosol] + Methanesulfonate [cytosol] + Phosphate [cytosol]
   Genes: WP_041058488.1 and WP_041064052.1 and WP_052476238.1

57. Ammonia ireversible transport (periplasm)
   H+ [periplasm] + Ammonium [periplasm] → H+ [cytosol] + Ammonium [cytosol]
   Genes: WP_041060162.1

58. O-antigen unit (O5) translocase
   H+ [periplasm] + Undecaprenyl diphosphate galactose-rhamnose-mannose-abequose-acetyl [cytosol] → H+ [cytosol] + Undecaprenyl diphosphate galactose-rhamnose-mannose-abequose-acetyl [periplasm]

59. O-antigen unit (O5) translocase
   Undecaprenyl diphosphate galactose-rhamnose-mannose-abequose-acetyl [periplasm] → Undecaprenyl diphosphate galactose-rhamnose-mannose-abequose-acetyl [extracellular space]

60. Octadecanoate transport via proton symport
   H+ [periplasm] + Octadecanoate (n-C18:0) [periplasm] → H+ [cytosol] + Octadecanoate (n-C18:0) [cytosol]

61. Octadecenoate transport via proton symport
   H+ [periplasm] + Octadecenoate (n-C18:1) [periplasm] → H+ [cytosol] + Octadecenoate (n-C18:1) [cytosol]

62. Pdima translocase
   Phthiocerol dimycocerosate A (Mtb) [cytosol] → Phthiocerol dimycocerosate A (Mtb) [extracellular space]

63. L phenylalanine reversible transport via proton symport
   H+ [extracellular space] + L-Phenylalanine [extracellular space] ⇌ H+ [cytosol] + L-Phenylalanine [cytosol]
   Genes: WP_041058463.1

64. Phosphate transport via ABC system, EC 3.6.3.27
   ATP [cytosol] + H2O [cytosol] + Phosphate [extracellular space] → ADP [cytosol] + H+ [cytosol] + 2 Phosphate [cytosol]
   Genes: WP_041063840.1 or (WP_041063840.1 and WP_041063842.1 and WP_041063844.1 and WP_041063846.1 and WP_041063848.1)

65. Phosphate transport in/out via three Na+ symporter
   3 Sodium [extracellular space] + Phosphate [extracellular space] → 3 Sodium [cytosol] + Phosphate [cytosol]
   Genes: WP_041066482.1

66. L-proline transport via ABC system
   ATP [cytosol] + H2O [cytosol] + L-Proline [extracellular space] → ADP [cytosol] + H+ [cytosol] + Phosphate [cytosol] + L-Proline [cytosol]
   Genes: (WP_041061718.1 and WP_052476474.1) or (WP_041060752.1 and WP_041067526.1 and WP_052476473.1 and WP_082034386.1)

67. Putrescine transport via ABC system, EC 3.6.3.31
   ATP [cytosol] + H2O [cytosol] + Putrescine [extracellular space] → ADP [cytosol] + H+ [cytosol] + Phosphate [cytosol] + Putrescine [cytosol]
   Genes: WP_041058446.1 and WP_041058448.1 and WP_041063945.1 and WP_082034010.1

68. Agmatine/putrescine antiporter (periplasm)
   Putrescine [cytosol] + Agmatine [periplasm] ⇌ Agmatine [cytosol] + Putrescine [periplasm]
   Genes: WP_041058463.1 or WP_041067034.1

69. L serine reversible transport via proton symport
   H+ [extracellular space] + L-Serine [extracellular space] ⇌ H+ [cytosol] + L-Serine [cytosol]
   Genes: WP_041058463.1

70. Sulfate transport in via proton symport
   H+ [extracellular space] + Sulfate [extracellular space] → H+ [cytosol] + Sulfate [cytosol]
   Genes: WP_041061744.1 or WP_041061780.1

71. Spermidine transport via ABC system, EC 3.6.3.31
   ATP [cytosol] + H2O [cytosol] + Spermidine [extracellular space] → ADP [cytosol] + H+ [cytosol] + Phosphate [cytosol] + Spermidine [cytosol]
   Genes: WP_041058446.1 and WP_041058448.1 and WP_041063945.1 and WP_082034010.1

72. Sucrose ABC transporter (periplasm)
   ATP [cytosol] + H2O [cytosol] + Sucrose [periplasm] → ADP [cytosol] + H+ [cytosol] + Phosphate [cytosol] + Sucrose [cytosol]
   Genes: WP_041059516.1 and WP_041065050.1 and WP_041065411.1 and WP_041065413.1

73. Tartrate/succinate antiporter
   Succinate [cytosol] + L-tartrate [extracellular space] ⇌ L-tartrate [cytosol] + Succinate [extracellular space]

74. Taurine transport via ABC system, EC 3.6.3.36
   ATP [cytosol] + H2O [cytosol] + Taurine [extracellular space] → ADP [cytosol] + H+ [cytosol] + Phosphate [cytosol] + Taurine [cytosol]
   Genes: WP_041058488.1 and WP_041064052.1 and WP_052476238.1

75. Thymidine transport in via proton symport
   H+ [extracellular space] + Thymidine [extracellular space] → H+ [cytosol] + Thymidine [cytosol]
   Genes: WP_041067797.1

76. L tryptophan reversible transport via proton symport
   H+ [extracellular space] + L-Tryptophan [extracellular space] ⇌ H+ [cytosol] + L-Tryptophan [cytosol]
   Genes: WP_041058463.1

77. L tyrosine reversible transport via proton symport
   H+ [extracellular space] + L-Tyrosine [extracellular space] ⇌ H+ [cytosol] + L-Tyrosine [cytosol]
   Genes: WP_041058463.1

78. Uracil transport in via proton symport
   H+ [extracellular space] + Uracil [extracellular space] → H+ [cytosol] + Uracil [cytosol]
   Genes: WP_041060064.1

79. D-xylose transport via ABC system
   ATP [cytosol] + H2O [cytosol] + D-Xylose [extracellular space] → ADP [cytosol] + H+ [cytosol] + Phosphate [cytosol] + D-Xylose [cytosol]
   Genes: (WP_041059001.1 and WP_041065102.1 and WP_052475865.1) or (WP_041060322.1 and WP_041065085.1 and WP_041065088.1)

80. D-xylose transport in via proton symport
   H+ [extracellular space] + D-Xylose [extracellular space] → H+ [cytosol] + D-Xylose [cytosol]
   Genes: WP_052476170.1

81. Zinc transport out via antiport
   Zinc [cytosol] + H+ [extracellular space] + Potassium [extracellular space] → H+ [cytosol] + Potassium [cytosol] + Zinc [extracellular space]
   Genes: WP_041062141.1

82. D-ribose transport via ABC system, EC 3.6.3.17
   ATP [cytosol] + H2O [cytosol] + D-Ribose [extracellular space] → ADP [cytosol] + H+ [cytosol] + Phosphate [cytosol] + D-Ribose [cytosol]
   Genes: (WP_041059003.1 and WP_041063969.1 and WP_041066763.1 and WP_082034364.1) or (WP_041066038.1 and WP_041066763.1 and WP_052476200.1 and WP_052476383.1)

83. D ribose transport out via ABC system
   ATP [cytosol] + H2O [cytosol] + D-Ribose [cytosol] → ADP [cytosol] + H+ [cytosol] + Phosphate [cytosol] + D-Ribose [extracellular space]
   Genes: WP_041059003.1 and WP_041063969.1 and WP_041066763.1 and WP_082034364.1

Genes: WP_041058463.1, WP_041067034.1, WP_041061068.1, WP_041067880.1, WP_041067883.1, WP_041061000.1, WP_052476170.1, WP_041058488.1, WP_041064052.1, WP_052476238.1, WP_082034260.1, WP_041062141.1, WP_041061718.1, WP_052476474.1, WP_041060752.1, WP_041067526.1, WP_052476473.1, WP_082034386.1, WP_041061715.1, WP_041063687.1, WP_041066715.1, WP_052476214.1, WP_052476178.1, WP_052476180.1, WP_082034123.1, WP_041067797.1, WP_041062404.1, WP_041058337.1, WP_041064887.1, WP_041066577.1, WP_082034340.1, WP_041061126.1, WP_041062082.1, WP_041062083.1, WP_082034137.1, WP_041059982.1, WP_041059457.1, WP_041061620.1, WP_082034108.1, WP_041062284.1, WP_041068079.1, WP_052476522.1, WP_041062282.1, WP_041062107.1, WP_041065112.1, WP_041059516.1, WP_041060882.1, WP_041061757.1, WP_041061760.1, WP_041059391.1, WP_041061138.1, WP_052476477.1, WP_041067464.1, WP_041058975.1, WP_041058978.1, WP_041058981.1, WP_041061784.1, WP_052475881.1, WP_041058253.1, WP_041058256.1, WP_082034161.1, WP_041060886.1, WP_041063066.1, WP_041062978.1, WP_041062981.1, WP_041062983.1, WP_041061775.1, WP_041061532.1, WP_041062155.1, WP_041060162.1, WP_041063840.1, WP_041063842.1, WP_041063844.1, WP_041063846.1, WP_041063848.1, WP_041066482.1, WP_041058446.1, WP_041058448.1, WP_041063945.1, WP_082034010.1, WP_041059003.1, WP_041063969.1, WP_041066763.1, WP_082034364.1, WP_041066038.1, WP_052476200.1, WP_052476383.1, WP_041061744.1, WP_041061780.1, WP_041065050.1, WP_041065411.1, WP_041065413.1, WP_041060064.1, WP_041059001.1, WP_041065102.1, WP_052475865.1, WP_041060322.1, WP_041065085.1, WP_041065088.1